Organism: Xenopus tropicalis

Inferred computationally, by protein orthology, from the curated human pathway; names of forms and residue numbers follow that pathway's proteins.

Steps, following the curated links (steps without a link are placed after those that make their inputs):

Reaction 1: RNF20:RNF40 binds PAF complex, Ubiquitin:UBE2A,B (Ubiquitin:RAD6), WAC and Histone H2B
Inputs: Histone HIST1H2B + RNF20:RNF40 + WAC + PAF1C + Ub:UBE2A,B
Outputs: PAF1c:WAC:RNF20:RNF40:Ub:UBE2A,B:HIST1H2B
Location: nucleoplasm
Where:
  Histone HIST1H2B = any of h2bc11, Homologues of HIST3H2BB
  Homologues of HIST3H2BB = any of LOC100498553, LOC116411635, h2bc21, LOC100486870, h2bc11
  RNF20:RNF40 = complex of 2 RNF40, 2 RNF20
  PAF1C = complex of CDC73, LEO1, PAF1, Ghost homologue of RTF1, CTR9, skic8
  Ub:UBE2A,B = complex of Ubiquitin, Ub-C88-UBE2A,B
  Ubiquitin = any of rps27a(1-76), ubc, uba52
  Ub-C88-UBE2A,B = any of Ub-C88-UBE2A, Ub-C88-UBE2B
  Ub-C88-UBE2A: with S-(glycyl)-L-cysteine (Cys-Gly) at 88
  Ub-C88-UBE2B: with S-(glycyl)-L-cysteine (Cys-Gly) at 88
  PAF1c:WAC:RNF20:RNF40:Ub:UBE2A,B:HIST1H2B = complex of Histone HIST1H2B, RNF20:RNF40, WAC, PAF1C, Ub:UBE2A,B
References, PMID: 16307923, 22021426, 21329877, 19410543, 27569044
Next: step 2

Reaction 2: RNF20:RNF40 monoubiquitinates Histone H2B
Inputs: PAF1c:WAC:RNF20:RNF40:Ub:UBE2A,B:HIST1H2B
Outputs: HIST1H2BA-D,H,J-O + RNF20:RNF40 + WAC + PAF1C + UBE2A,B
Location: nucleoplasm
Catalysed by: PAF1c:WAC:RNF20:RNF40:Ub:UBE2A,B:HIST1H2B, ubiquitin protein ligase activity (active unit: RNF20:RNF40) (EC 2.3.2.-)
Where:
  HIST1H2BA-D,H,J-O = any of h2bc11 {ubiquitinylated lysine at 120}, Homologues of Ub-HIST1H2BL
  Homologues of Ub-HIST1H2BL = any of LOC100498553 {ubiquitinylated lysine at 120}, LOC116411635 {ubiquitinylated lysine at 120}, h2bc21 {ubiquitinylated lysine at 120}, LOC100486870 {ubiquitinylated lysine at 120}, h2bc11 {ubiquitinylated lysine at 120}
  UBE2A,B = any of UBE2A, UBE2B
References, PMID: 25170678, 27798111, 16307923, 21329877, 19410543

Reaction 3: RNF152 binds RRAGA:GDP and Ubiquitin:UBE2D3
Inputs: RRAGA:GDP [cytosol] + RNF152 [lysosomal membrane] + Ub:UBE2N [cytosol]
Outputs: RNF152:RRAGA:GDP:Ub:UBE2N [lysosomal membrane]
Where:
  RRAGA:GDP = complex of RRAGA, GDP
  Ub:UBE2N = complex of Ub-C87-UBE2N, ubiquitin
  Ub-C87-UBE2N: with S-(glycyl)-L-cysteine (Cys-Gly) at 87
  ubiquitin = any of rps27a(1-76), ubc, uba52
  RNF152:RRAGA:GDP:Ub:UBE2N = complex of RRAGA:GDP, RNF152, Ub:UBE2N
References, PMID: 25936802, 21203937
Next: step 4

Reaction 4: RNF152 polyubiquitinates RRAGA
Inputs: 11 Ub:UBE2N [cytosol] + RNF152:RRAGA:GDP:Ub:UBE2N [lysosomal membrane]
Outputs: RNF152 [lysosomal membrane] + K63polyUb-K142,K220,K230,K244-RRAGA:GDP [cytosol] + 12 UBE2N [cytosol]
Catalysed by: RNF152:RRAGA:GDP:Ub:UBE2N [lysosomal membrane], ubiquitin protein ligase activity (active unit: RNF152) (EC 2.3.2.-)
Where:
  K63polyUb-K142,K220,K230,K244-RRAGA:GDP = complex of GDP, K63polyUb-K142,K220,K230,K244-RRAGA
  K63polyUb-K142,K220,K230,K244-RRAGA: with ubiquitinylated lysine at 142, ubiquitinylated lysine at 220, ubiquitinylated lysine at 230, ubiquitinylated lysine at 244
References, PMID: 25936802, 21203937

Reaction 5: PEX2:PEX10:PEX12 binds PEX5S,L (in PEX5S:PEX13:PEX14) and Ub:UBE2D1,2,3
Inputs: PEX5S,L:PEX13:PEX14:PEX2:PEX10:PEX12 [peroxisomal membrane] + Ub:UBE2D1,2,3 [cytosol]
Outputs: PEX2:PEX10:PEX12:PEX5S,L:Ub:UBE2D1,2,3:PEX13:PEX14 [peroxisomal membrane]
Where:
  PEX5S,L:PEX13:PEX14:PEX2:PEX10:PEX12 = complex of PEX2:PEX10:PEX12, pex5, PEX13:PEX14
  PEX2:PEX10:PEX12 = complex of PEX10, PEX2, PEX12
  PEX13:PEX14 = complex of Ghost homologue of PEX14, PEX13
  Ub:UBE2D1,2,3 = complex of ubiquitin, Ghost homologue of Ub-C85-UBE2D1,2,3
  PEX2:PEX10:PEX12:PEX5S,L:Ub:UBE2D1,2,3:PEX13:PEX14 = complex of PEX5S,L:PEX13:PEX14:PEX2:PEX10:PEX12, Ub:UBE2D1,2,3
References, PMID: 19208625, 21554508, 17726030, 10562279, 18359941
Follows, from another pathway: Cargo of PEX5S,L translocates from the cytosol to the peroxisomal matrix

Participating genes (26): LOC100486870, LOC100498553, LOC116411635, cdc73, ctr9, h2bc11, h2bc21, leo1, paf1, pex10, pex12, pex13, pex2, pex5, rnf152, rnf20, rnf40, rps27a, rraga, skic8, uba52, ubc, ube2a, ube2b, ube2n, wac

Pathway: E3 ubiquitin ligases ubiquitinate target proteins
Reactome R-XTR-8866654; GO: protein ubiquitination (GO:0016567)

Part of: Protein ubiquitination

References, PMID: 24699078, 27312108, 19489725, 19754430, 23912815, 26085183, 23732108, 23624913, 22389392, 19436320, 23657496, 23747565, 17588513